beta-Alanine metabolism - Mesorhizobium loti NZP2037
KEGG pathway mln00410
Organism: Mesorhizobium loti NZP2037 (Prokaryotes > Bacteria > Alphaproteobacteria > Mesorhizobium)
Derived from the reference map by orthology, which does not show that the pathway is active here.
Class: Metabolism > Metabolism of other amino acids

Pyrimidine degradation, uracil => beta-alanine, thymine => 3-aminoisobutanoate (module M00046, complete in this genome):
1. Uracil <=> 5,6-Dihydrouracil. 5,6-Dihydrouracil + NAD+ <=> Uracil + NADH + H+ (R00977, EC 1.3.1.1). Catalysed by dihydropyrimidine dehydrogenase (NAD+) subunit PreT: A9174_18085; dihydropyrimidine dehydrogenase (NAD+) subunit PreA: A9174_18095.
2. 5,6-Dihydrouracil <=> 3-Ureidopropionate. 5,6-Dihydrouracil + H2O <=> 3-Ureidopropionate (R02269, EC 3.5.2.2). Catalysed by dihydropyrimidinase: A9174_10665, A9174_18145, A9174_30245.
3. 3-Ureidopropionate <=> beta-Alanine. 3-Ureidopropionate + H2O <=> beta-Alanine + CO2 + Ammonia (R00905, EC 3.5.1.6). Catalysed by beta-ureidopropionase / N-carbamoyl-L-amino-acid hydrolase: A9174_18140, A9174_26690, A9174_27755, A9174_30225.
4. New starting compound: Thymine => (R)-5,6-Dihydrothymine. (R)-5,6-Dihydrothymine + NAD+ <=> Thymine + NADH + H+ (R11026, EC 1.3.1.1). Catalysed by dihydropyrimidine dehydrogenase (NAD+) subunit PreT: A9174_18085; dihydropyrimidine dehydrogenase (NAD+) subunit PreA: A9174_18095.
5. (R)-5,6-Dihydrothymine => (R)-3-Ureidoisobutyrate. (R)-5,6-Dihydrothymine + H2O <=> (R)-3-Ureidoisobutyrate (R03055, EC 3.5.2.2). Catalysed by dihydropyrimidinase: A9174_10665, A9174_18145, A9174_30245.
6. (R)-3-Ureidoisobutyrate => (R)-3-Amino-2-methylpropanoate. (R)-3-Ureidoisobutyrate + H2O <=> (R)-3-Amino-2-methylpropanoate + CO2 + Ammonia (R04666, EC 3.5.1.6). Catalysed by beta-ureidopropionase / N-carbamoyl-L-amino-acid hydrolase: A9174_18140, A9174_26690, A9174_27755, A9174_30225.

Further reactions:
  Propenoyl-CoA <=> 3-Hydroxypropionyl-CoA. 3-Hydroxypropionyl-CoA <=> Propenoyl-CoA + H2O (R03045, EC 4.2.1.17). Catalysed by enoyl-CoA hydratase: A9174_33625; 3-hydroxyacyl-CoA dehydrogenase / enoyl-CoA hydratase / 3-hydroxybutyryl-CoA epimerase: A9174_33455.
  3-Oxopropanoate => Acetyl-CoA. 3-Oxopropanoate + CoA + NAD+ <=> Acetyl-CoA + CO2 + NADH + H+ (R00705, EC 1.2.1.18, 1.2.1.27). Catalysed by malonate-semialdehyde dehydrogenase (acetylating) / methylmalonate-semialdehyde dehydrogenase: A9174_06080.
  3-Oxopropanoate => Acetyl-CoA. 3-Oxopropanoate + CoA + NADP+ <=> Acetyl-CoA + CO2 + NADPH + H+ (R00706, EC 1.2.1.18). Catalysed by malonate-semialdehyde dehydrogenase (acetylating) / methylmalonate-semialdehyde dehydrogenase: A9174_06080.
  3-Oxopropanoate <=> beta-Alanine. L-Alanine + 3-Oxopropanoate <=> Pyruvate + beta-Alanine (R00907, EC 2.6.1.18). Catalysed by beta-alanine--pyruvate transaminase: A9174_18135.
  beta-Alanine <=> 3-Oxopropanoate. beta-Alanine + 2-Oxoglutarate <=> 3-Oxopropanoate + L-Glutamate (R00908, EC 2.6.1.19). Catalysed by 4-aminobutyrate aminotransferase: A9174_00215.
  beta-Alanine => Pantothenate. ATP + (R)-Pantoate + beta-Alanine <=> AMP + Diphosphate + Pantothenate (R02473, EC 6.3.2.1). Catalysed by pantoate--beta-alanine ligase: A9174_24025.
  L-Aspartate => beta-Alanine. L-Aspartate <=> beta-Alanine + CO2 (R00489, EC 4.1.1.11). Catalysed by aspartate 1-decarboxylase: A9174_32215, A9174_32805.
  3-Aminopropanal => beta-Alanine. 3-Aminopropanal + NAD+ + H2O <=> beta-Alanine + NADH + H+ (R00904, EC 1.2.1.3). Catalysed by aldehyde dehydrogenase (NAD+): A9174_03400, A9174_13305, A9174_15570, A9174_15965, A9174_32185.
  4-Aminobutyraldehyde => 4-Aminobutanoate. 4-Aminobutyraldehyde + NAD+ + H2O <=> 4-Aminobutanoate + NADH + H+ (R02549, EC 1.2.1.19, 1.2.1.3). Catalysed by aldehyde dehydrogenase (NAD+): A9174_03400, A9174_13305, A9174_15570, A9174_15965, A9174_32185; aminobutyraldehyde dehydrogenase: A9174_00715.

Modules complete in this genome:
  Pyrimidine degradation, uracil => beta-alanine, thymine => 3-aminoisobutanoate (M00046)
